Pathway: Galactose metabolism - Amycolatopsis rhizosphaerihabitans
KEGG pathway arhi00052
Organism: Amycolatopsis rhizosphaerihabitans (Prokaryotes > Bacteria > Actinomycetota > Amycolatopsis)
Genes are placed on KEGG's reference pathway by orthology. The organism may not use every step.
Only part of this genome's gene assignments is listed here.
Class: Metabolism > Carbohydrate metabolism

Reactions
alpha-D-Galactose => alpha-D-Galactose 1-phosphate. ATP + alpha-D-Galactose <=> ADP + alpha-D-Galactose 1-phosphate (R01092, EC 2.7.1.6). Catalysed by galactokinase: galK (AB5I40_14770).
D-Galactonate => 2-Dehydro-3-deoxy-D-galactonate. D-Galactonate <=> 2-Dehydro-3-deoxy-D-galactonate + H2O (R03033, EC 4.2.1.6). Catalysed by galactonate dehydratase: dgoD (AB5I40_28290).
D-Tagatose 6-phosphate <=> D-Tagatose 1,6-bisphosphate. D-Tagatose 6-phosphate + ATP <=> D-Tagatose 1,6-bisphosphate + ADP (R03236, EC 2.7.1.11). Catalysed by ATP-dependent phosphofructokinase / diphosphate-dependent phosphofructokinase: AB5I40_14525.
D-Galactose <=> D-Tagatose (R13545, EC 5.3.1.4). Catalysed by L-arabinose isomerase: araA (AB5I40_12485).
alpha-D-Galactosyl-(1->3)-1D-myo-inositol <=> D-Galactose + myo-Inositol. alpha-D-Galactosyl-(1->3)-1D-myo-inositol + H2O <=> myo-Inositol + D-Galactose (R01194, EC 3.2.1.22). Catalysed by alpha-galactosidase: AB5I40_08420.
Raffinose => Sucrose. Raffinose + H2O <=> D-Galactose + Sucrose (R01103, EC 3.2.1.22). Catalysed by alpha-galactosidase: AB5I40_08420.
Melibiose => D-Galactose + D-Glucose. Melibiose + H2O <=> D-Galactose + D-Glucose (R01101, EC 3.2.1.22). Catalysed by alpha-galactosidase: AB5I40_08420.
Stachyose => D-Galactose + Raffinose. Stachyose + H2O <=> Raffinose + D-Galactose (R03634, EC 3.2.1.22). Catalysed by alpha-galactosidase: AB5I40_08420.
D-Gal alpha 1->6D-Gal alpha 1->6D-Glucose => Melibiose + D-Galactose. D-Gal alpha 1->6D-Gal alpha 1->6D-Glucose + H2O <=> D-Galactose + Melibiose (R05549, EC 3.2.1.22). Catalysed by alpha-galactosidase: AB5I40_08420.
3-beta-D-Galactosyl-sn-glycerol <=> Glycerol + D-Galactose. 3-beta-D-Galactosyl-sn-glycerol + H2O <=> D-Galactose + Glycerol (R01104, EC 3.2.1.22). Catalysed by alpha-galactosidase: AB5I40_08420.
Epimelibiose <=> D-Mannose + D-Galactose. Epimelibiose + H2O <=> D-Mannose + D-Galactose (R01329, EC 3.2.1.22). Catalysed by alpha-galactosidase: AB5I40_08420.
Melibiitol <=> D-Sorbitol + D-Galactose. Melibiitol + H2O <=> D-Sorbitol + D-Galactose (R02926, EC 3.2.1.22). Catalysed by alpha-galactosidase: AB5I40_08420.

Modules complete in this genome
UDP-Gal biosynthesis, Gal => UDP-Gal (M00554)
